Pathway: DNA replication - Chromobacterium phragmitis IIBBL 274-1
KEGG pathway chrb03030
Organism: Chromobacterium phragmitis IIBBL 274-1 (Prokaryotes > Bacteria > Betaproteobacteria > Chromobacterium)
The steps and any description are KEGG's general ones. This genome's genes are matched to them by orthology.
Class: Genetic Information Processing > Replication and repair

A complex network of interacting proteins and enzymes is required for DNA replication. Generally, DNA replication follows a multistep enzymatic pathway. At the DNA replication fork, a DNA helicase (DnaB or MCM complex) precedes the DNA synthetic machinery and unwinds the duplex parental DNA in cooperation with the SSB or RPA. On the leading strand, replication occurs continuously in a 5 to 3 direction, whereas on the lagging strand, DNA replication occurs discontinuously by synthesis and joining of short Okazaki fragments. In prokaryotes, the leading strand replication apparatus consists of a DNA polymerase (pol III core), a sliding clamp (beta), and a clamp loader (gamma delta complex). The DNA primase (DnaG) is needed to form RNA primers. Normally, during replication of the lagging-strand DNA template, an RNA primer is removed either by an RNase H or by the 5 to 3 exonuclease activity of DNA pol I, and the DNA ligase joins the Okazaki fragments. In eukaryotes, three DNA polymerases (alpha, delta, and epsilon) have been identified. DNA primase forms a permanent complex with DNA polymerase alpha. PCNA and RFC function as a clamp and a clamp loader. FEN 1 and RNase H1 remove the RNA from the Okazaki fragments and DNA ligase I joins the DNA.

## Genes
  DK843_03630: DNA polymerase III subunit epsilon [K02342; EC 2.7.7.7]
  DK843_04475: 3'-5' exonuclease [K02342; EC 2.7.7.7]
  DK843_18095: ethanolamine utilization protein [K02342; EC 2.7.7.7]
  DK843_19345: DNA polymerase III subunit epsilon [K02342; EC 2.7.7.7]
  DK843_10350: DNA polymerase III subunit alpha [K02337; EC 2.7.7.7]
  DK843_05225: DNA polymerase III subunit gamma/tau [K02343; EC 2.7.7.7]
  holB (DK843_09165): DNA polymerase III subunit delta' [K02341; EC 2.7.7.7]
  DK843_12320: DNA polymerase III subunit delta [K02340; EC 2.7.7.7]
  DK843_04330: DNA polymerase III subunit chi [K02339; EC 2.7.7.7]
  DK843_14875: DNA polymerase III subunit beta [K02338; EC 2.7.7.7]
  DK843_02685: replicative DNA helicase [K02314; EC 5.6.2.3]
  DK843_09440: DNA primase [K02316; EC 2.7.7.101]
  DK843_22100: single-stranded DNA-binding protein [K03111]
  DK843_19340: ribonuclease HI [K03469; EC 3.1.26.4]
  DK843_01040: ribonuclease HII [K03470; EC 3.1.26.4]
  DK843_10945: DNA polymerase I [K02335; EC 2.7.7.7]
  DK843_10035: DNA ligase (NAD(+)) LigA [K01972; EC 6.5.1.2]
